AGORA2 Corynebacterium jeddahense JCB: CoA synthesis
Organism: Corynebacterium jeddahense JCB
9 reactions and 6 genes.

1. acyl-carrier protein synthase, EC 2.7.8.7
   apoprotein + Coenzyme A => acyl carrier protein + proton + adenosine 3,5-bismonophosphate(4-)  (cytosol)

2. 2 dehydropantoate 2 reductase, EC 1.1.1.169
   2-Dehydropantoate + proton + Nicotinamide adenine dinucleotide phosphate - reduced <=> Nicotinamide adenine dinucleotide phosphate + (R)-Pantoate  (cytosol)
   Genes: TY08_RS07045

3. pantothenate synthase, EC 6.3.2.1
   beta-alanine + ATP + (R)-Pantoate => AMP + proton + (R)-Pantothenate + Diphosphate  (cytosol)
   Genes: TY08_RS06970

4. Pantothenate Kinase, EC 2.7.1.33
   ATP + (R)-Pantothenate => D-4-Phosphopantothenate + ADP + proton  (cytosol)
   Genes: TY08_RS07185

5. Phosphopantothenate-Cysteine Ligase, EC 6.3.2.-, 6.3.2.5
   D-4-Phosphopantothenate + ATP + L-cysteine => N-((R)-4-Phosphopantothenoyl)-L-cysteine + AMP + proton + Diphosphate  (cytosol)
   Genes: TY08_RS07480

6. Phosphopantothenoylcysteine Decarboxylase, EC 4.1.1.36
   N-((R)-4-Phosphopantothenoyl)-L-cysteine + proton => Carbon dioxide + Pantetheine 4-phosphate  (cytosol)
   Genes: TY08_RS07480 and TY08_RS07480

7. Phosphopantetheine Adenylyltransferase (Ec 2.7.7.3)
   ATP + proton + Pantetheine 4-phosphate => Dephospho-CoA + Diphosphate  (cytosol)
   Genes: TY08_RS00405

8. Dephospho Coenzyme A Kinase, EC 2.7.1.24
   ATP + Dephospho-CoA => ADP + Coenzyme A + proton  (cytosol)
   Genes: TY08_RS00325

9. (R)-4-Phosphopantothenate:L-Cysteine Ligase Ec:6.3.2.5
   D-4-Phosphopantothenate + CTP + L-cysteine => N-((R)-4-Phosphopantothenoyl)-L-cysteine + CMP + proton + Diphosphate  (cytosol)
   Genes: TY08_RS07480

Genes: TY08_RS00325, TY08_RS07045, TY08_RS06970, TY08_RS07185, TY08_RS07480, TY08_RS00405